# Burkholderia multivorans 2015Y70709107II

Carbohydrate-active enzymes of this genome, by CAZy family (locus or protein name [GenBank protein]).
Taxonomy ID: 87883
Lineage: cellular organisms; Bacteria; Pseudomonadati; Pseudomonadota; Betaproteobacteria; Burkholderiales; Burkholderiaceae; Burkholderia; Burkholderia cepacia complex
Glycoside Hydrolases (GH) in 39 proteins; GlycosylTransferases (GT) in 71 proteins; Carbohydrate Esterases (CE) in 5 proteins; Carbohydrate-Binding Modules (CBM) in 10 proteins

GH2 (1): L0Y86_04150 [UQO83525.1]
GH3 (2): L0Y86_15255 (NagZ) [UQO86472.1]; L0Y86_04075 [UQO83513.1]
GH8 (1): L0Y86_16725 (BcsZ) [UQO86738.1]
GH13 (2): L0Y86_22765 (TreS) [UQO84379.1]; L0Y86_22790 (TreY) [UQO84384.1]
GH15 (2): L0Y86_24070 [UQO84620.1]; L0Y86_22695 [UQO84365.1]
GH23 (3): L0Y86_08230 [UQO82396.1]; L0Y86_14280 [UQO86293.1]; L0Y86_27885 [UQO85332.1]
GH23+CBM50+CBM50 (1): L0Y86_16030 [UQO86611.1]
GH24 (2): L0Y86_16290 [UQO86659.1]; L0Y86_22375 [UQO84306.1]
GH28 (2): L0Y86_22040 [UQO84244.1]; L0Y86_09765 [UQO82685.1]
GH37 (1): L0Y86_07195 (TreA) [UQO82203.1]
GH42 (1): L0Y86_09910 [UQO82711.1]
GH73 (1): L0Y86_27800 (FlgJ) [UQO85315.1]
GH77 (1): L0Y86_22785 (MalQ) [UQO84383.1]
GH87 (2): L0Y86_04125 [UQO83521.1]; L0Y86_07355 [UQO83730.1]
GH102 (1): L0Y86_12180 [UQO85901.1]
GH103 (1): L0Y86_14835 (MltB) [UQO86393.1]
GH104 (1): L0Y86_20505 [UQO83967.1]
GH176 (1): L0Y86_07500 [UQO82261.1]
GHnc (6): L0Y86_07090 [UQO82182.1]; L0Y86_28885 [UQO85521.1]; L0Y86_05160 [UQO81830.1]; L0Y86_16660 [UQO86726.1]; L0Y86_10880 [UQO85668.1]; L0Y86_19375 (MltG) [UQO87216.1]
GHnc+GH13 (1): L0Y86_22760 [UQO84378.1]
GT1 (1): L0Y86_01675 [UQO83067.1]
GT2 (13): L0Y86_09600 [UQO82653.1]; L0Y86_14075 [UQO86253.1]; L0Y86_19210 [UQO87183.1]; L0Y86_24000 [UQO84606.1]; L0Y86_24005 [UQO84607.1]; L0Y86_04000 [UQO83499.1]; L0Y86_14025 [UQO86243.1]; L0Y86_23010 [UQO84428.1]; L0Y86_28455 [UQO85441.1]; L0Y86_03625 (PgaC) [UQO83428.1]; L0Y86_16750 (BcsA) [UQO86742.1]; L0Y86_02130 [UQO83152.1]; L0Y86_22985 [UQO84423.1]
GT2+GH26 (1): L0Y86_07055 [UQO82175.1]
GT4 (23): L0Y86_13985 [UQO86235.1]; L0Y86_13970 [UQO86234.1]; L0Y86_10705 [UQO85638.1]; L0Y86_22965 [UQO84419.1]; L0Y86_23815 [UQO84572.1]; L0Y86_19335 [UQO87208.1]; L0Y86_02145 [UQO83155.1]; L0Y86_13955 [UQO86231.1]; L0Y86_13995 (fragment) [UQO86237.1]; L0Y86_13370 [UQO86124.1]; L0Y86_23000 [UQO84426.1]; L0Y86_04115 [UQO83519.1]; L0Y86_13360 [UQO86122.1]; L0Y86_04105 [UQO83517.1]; L0Y86_13980 (fragment) [UQO87278.1]; L0Y86_15460 [UQO86503.1]; L0Y86_02150 [UQO83156.1]; L0Y86_04120 [UQO83520.1]; L0Y86_13950 [UQO86230.1]; L0Y86_14070 [UQO86252.1]; L0Y86_13375 [UQO86125.1]; L0Y86_14005 [UQO86239.1]; L0Y86_13960 [UQO86232.1]
GT4+GT4 (1): L0Y86_02995 [UQO83309.1]
GT9 (8): L0Y86_23020 [UQO84430.1]; L0Y86_14450 (WaaC) [UQO86325.1]; L0Y86_25975 (WaaF) [UQO84969.1]; L0Y86_14090 (WaaC) [UQO86256.1]; L0Y86_22550 [UQO84339.1]; L0Y86_24015 [UQO84609.1]; L0Y86_23005 [UQO84427.1]; L0Y86_22540 [UQO84337.1]
GT19 (1): L0Y86_19960 (LpxB) [UQO83872.1]
GT20 (3): L0Y86_05180 (OtsA) [UQO81834.1]; L0Y86_15450 (OtsA) [UQO86501.1]; L0Y86_24330 (OtsA) [UQO84670.1]
GT21 (1): L0Y86_15515 (HpnI) [UQO86514.1]
GT28 (1): L0Y86_12305 (MurG) [UQO85921.1]
GT30 (1): L0Y86_14100 (WaaA) [UQO86258.1]
GT41 (1): L0Y86_10645 [UQO85626.1]
GT51 (7): L0Y86_08505 [UQO82447.1]; L0Y86_05650 (PbpC) [UQO81919.1]; L0Y86_11415 [UQO85762.1]; L0Y86_12575 (MtgA) [UQO85973.1]; L0Y86_19695 [UQO83821.1]; L0Y86_04790 [UQO83647.1]; L0Y86_09125 [UQO82564.1]
GT83 (1): L0Y86_19195 [UQO87180.1]
GT104 (1): L0Y86_15270 (EarP) [UQO86475.1]
GT107 (1): L0Y86_13355 (fragment) [UQO86121.1]
GT119 (2): L0Y86_12300 (FtsW) [UQO85920.1]; L0Y86_28330 (RodA) [UQO85418.1]
GT121 (2): L0Y86_28450 [UQO85440.1]; L0Y86_24010 [UQO84608.1]
GTnc (2): L0Y86_02135 [UQO83153.1]; L0Y86_28445 [UQO85439.1]
CE4 (1): L0Y86_19775 (PuuE) [UQO83836.1]
CE4+GH153 (1): L0Y86_03630 (PgaB) [UQO83429.1]
CE9 (1): L0Y86_26825 (NagA) [UQO85129.1]
CE11 (2): L0Y86_13425 [UQO86131.1]; L0Y86_12340 (LpxC) [UQO85928.1]
CBM32 (1): L0Y86_08085 [UQO82368.1]
CBM48+GH13 (2): L0Y86_22775 (GlgX) [UQO84381.1]; L0Y86_22780 (TreZ) [UQO84382.1]
CBM50 (5): L0Y86_19010 [UQO87144.1]; L0Y86_05860 [UQO81959.1]; L0Y86_02695 [UQO83251.1]; L0Y86_16345 [UQO86669.1]; L0Y86_19310 (LysM) [UQO87203.1]
CBMnc+GH13 (1): L0Y86_22770 (GlgB) [UQO84380.1]